Oryza sativa japonica: enzymatic reactions outside pathways, EC 3.3

Source: OryzaCyc

Reactions:
- 2,4-dinitroanisole + H2O => 2,4-dinitrophenol + methanol + H+ (EC 3.3.2.14; RXN-16303)
   enzyme: 2,4-dinitroanisole O-demethylase, encoded by Os02g0829600, Os02g0829500
- an epoxide + H2O => a glycol (EC 3.3.2.10; 3.3.2.10-RXN)
   enzyme: soluble epoxide hydrolase, encoded by Os03g0829200, Os03g0829100, Os10g0498000, Os10g0498300, Os01g0255100, Os01g0255000, Os03g0819100, Os04g0381400, Os05g0273800, Os10g0498200, Os10g0498500, Os01g0636400, Os10g0498100, Os12g0636400, Os10g0521400
